A KEGG organism pathway
Organism: Sulfuracidifex metallicus (Prokaryotes > Archaea > Thermoproteota > Sulfuracidifex)
Genes are placed on KEGG's reference pathway by orthology. The organism may not use every step.

Genes:
* RQ359_000396: transcription initiation factor IIB [K03124]
* RQ359_000757: transcription initiation factor IIB family protein [K03124]
* RQ359_000751: TATA-box-binding protein [K03120]
* RQ359_000080: transcription factor [K03136]
* RQ359_000351: ATP-dependent DNA helicase [K10844; EC 5.6.2.3]

Name of this pathway: Basal transcription factors - Sulfuracidifex metallicus
KEGG pathway smet03022
Class: Genetic Information Processing > Transcription
